Organism: Sinocyclocheilus anshuiensis. Proteins placed by automatic annotation (unreviewed entries).

Other members. Genes: bhmt (A0A671NRX2), ENSSANG00000029943.1 (A0A671PPV0), LOC107692348 (A0A671R4T4)

Pathway: L-methionine biosynthesis via de novo pathway (amino-acid biosynthesis) in Sinocyclocheilus anshuiensis.
